# ABC transporters - Halobacillus halophilus
KEGG pathway hhd02010
Organism: Halobacillus halophilus (Prokaryotes > Bacteria > Bacilli > Halobacillus)
Projected from a reference pathway through KEGG orthologs, so not all of it need apply to this organism.
Class: Environmental Information Processing > Membrane transport

The ATP-binding cassette (ABC) transporters form one of the largest known protein families, and are widespread in bacteria, archaea, and eukaryotes. They couple ATP hydrolysis to active transport of a wide variety of substrates such as ions, sugars, lipids, sterols, peptides, proteins, and drugs. The structure of a prokaryotic ABC transporter usually consists of three components; typically two integral membrane proteins each having six transmembrane segments, two peripheral proteins that bind and hydrolyze ATP, and a periplasmic (or lipoprotein) substrate-binding protein. Many of the genes for the three components form operons as in fact observed in many bacterial and archaeal genomes. On the other hand, in a typical eukaryotic ABC transporter, the membrane spanning protein and the ATP-binding protein are fused, forming a multi-domain protein with the membrane-spanning domain (MSD) and the nucleotide-binding domain (NBD).

Interactions and regulation (reference wiring, genes placed by orthology)
Orthophosphate is linked to the complex of HBHAL_3529 [pstB] + HBHAL_3530 [pstA] + HBHAL_3531 [pstC] + HBHAL_3532 [pstS] (relation type not given).
Alkanesulfonate is linked to the complex of HBHAL_2026 [ssuB] + HBHAL_2027 [ssuC] + HBHAL_2028 [ssuA] (relation type not given).
Fe3+ is linked to the complex of HBHAL_4773 [afuC] + HBHAL_4772 [afuB] + HBHAL_4771 [afuA] (relation type not given).
Molybdate is linked to the complex of HBHAL_1019 [modC] + HBHAL_1020 [modB] + HBHAL_1021 [modA] (relation type not given).
L-Cystine is linked to the complex of HBHAL_1564 [tcyC] + HBHAL_1563 [tcyB]/HBHAL_1849 [tcyB] + HBHAL_1562 [tcyA]/HBHAL_1848 [tcyA] (relation type not given).
Bacitracin is linked to the complex of HBHAL_5023 [bceA] + HBHAL_5024 [bceB] (relation type not given).
Maltose/Maltodextrin is linked to HBHAL_2186 [msmX] (relation type not given).
Betaine/Choline/L-Proline is linked to the complex of HBHAL_2207 [proV] + HBHAL_2208 [proW] + gbsU/HBHAL_2209 [proX]/HBHAL_3959 [proX] (relation type not given).
Betaine/Choline/L-Proline is linked to the complex of opuBA + opuBBC (relation type not given).
Galactose oligosaccharide/Cyclomaltodextrin/Maltodextrin is linked to the complex of HBHAL_2186 [msmX] + HBHAL_4113 [ganQ] + HBHAL_4114 [ganP] + HBHAL_4115 [cycB] (relation type not given).
L-Valine/L-Leucine/L-Isoleucine is linked to the complex of HBHAL_1538 [livF] + HBHAL_1537 [livG] + HBHAL_1536 [livM] + HBHAL_1535 [livH] + HBHAL_1539 [livK] (relation type not given).
Melibiose/Raffinose/Isomaltotriose is linked to the complex of HBHAL_2186 [msmX] + HBHAL_1954 [msmG] + HBHAL_1953 [msmF] + HBHAL_1952 [msmE] (relation type not given).
Lactose/L-Arabinose is linked to the complex of HBHAL_4537 [lacG] + HBHAL_4538 [lacF] + HBHAL_4539 [lacE] (relation type not given).
Mannitol/D-Sorbitol is linked to HBHAL_2186 [msmX] (relation type not given).
D-Methionine is linked to the complex of metN2/metN1/metN3 + metP2/metP1/metP3 + metQ2/metQ1/metQ3 (relation type not given).
Sucrose/Maltose/alpha,alpha-Trehalose is linked to HBHAL_2186 [msmX] (relation type not given).
Oligopeptide is linked to the complex of HBHAL_2307 [oppF] + HBHAL_2306 [oppD] + HBHAL_2305 [oppC] + HBHAL_2304 [oppB] + HBHAL_2303 [oppA]/HBHAL_3368 [oppA]/HBHAL_5138 [oppA] (relation type not given).
alpha,alpha-Trehalose/Maltose is linked to the complex of HBHAL_2477 [thuG] + HBHAL_2476 [thuF] + HBHAL_2475 [thuE] (relation type not given).
N-Acetyl-D-glucosamine is linked to the complex of HBHAL_4146 [ngcG] + HBHAL_4147 [ngcF] + HBHAL_4148 [ngcE] (relation type not given).
Cellobiose is linked to the complex of HBHAL_2186 [msmX] + HBHAL_4214 [cebG]/HBHAL_4389 [cebG] + HBHAL_4215 [cebF]/HBHAL_4390 [cebF] + HBHAL_4216 [cebE]/HBHAL_4391 [cebE] (relation type not given).
alpha-1,5-L-Arabinobiose/alpha-1,5-L-Arabinotriose/alpha-1,5-L-Arabinotetraose is linked to HBHAL_2186 [msmX] (relation type not given).
Chitobiose is linked to HBHAL_2186 [msmX] (relation type not given).
Fe(III)hydroxamate is linked to the complex of HBHAL_2578 [fhuD]/HBHAL_3181 [fhuD] + HBHAL_2579 [fhuB] (relation type not given).
D-Glucose/D-Mannose is linked to HBHAL_2186 [msmX] (relation type not given).
Adenosine/Inosine/Uridine is linked to the complex of yufN + HBHAL_3100 [nupC] + HBHAL_3098 [nupA] + HBHAL_3099 [nupB] (relation type not given).
Zinc cation is linked to the complex of HBHAL_1850 [znuC] + HBHAL_1851 [znuB] + HBHAL_1853 [znuA]/HBHAL_2467 [znuA] (relation type not given).
AI-2/D-Ribose/D-Xylose is linked to the complex of HBHAL_5100 [rbsA] + HBHAL_5099 [rbsC] + HBHAL_5098 [rbsB] (relation type not given).
Biotin is linked to bioY1/bioY2 (relation type not given).
Biotin is linked to the complex of HBHAL_1162 [ecfT]/HBHAL_5036 [ecfT] + HBHAL_1160 [ecfA1] + bioY1/bioY2 + HBHAL_1161 [ecfA2] (relation type not given).

Genes
HBHAL_2028: ABC-type transport system extracellular binding protein (probable substrate sulfonate/nitrate/taurine) [K15553]
HBHAL_2027: ABC-type transport system permease protein (probable substrate sulfonate/nitrate/taurine) [K15554]
HBHAL_2026: ABC-type transport system ATP-binding protein (probable substrate sulfonate/nitrate/taurine) [K15555; EC 7.6.2.14]
HBHAL_1021: ABC-type transport system extracellular binding protein (probable substrate molybdate) [K02020]
HBHAL_1020: ABC-type transport system permease protein (probable substrate molybdate) [K02018]
HBHAL_1019: ABC-type transport system ATP-binding protein (probable substrate molybdate) [K02017; EC 7.3.2.5]
HBHAL_4771: ABC-type transport system extracellular binding protein (probable substrate iron(III)) [K02012]
HBHAL_4772: ABC-type transport system permease protein (probable substrate iron(III)) [K02011]
HBHAL_4773: ABC-type transport system ATP-binding protein (probable substrate iron(III)) [K02010; EC 7.2.2.7]
gbsU (HBHAL_1446): ABC-type transport system extracellular binding protein (probable substrate glycine betaine/proline) [K02002]
HBHAL_2209: ABC-type transport system extracellular binding protein (probable substrate glycine betaine) [K02002]
HBHAL_3959: ABC-type transport system extracellular binding protein (probable substrate glycine betaine/proline) [K02002]
HBHAL_2208: ABC-type transport system permease protein (probable substrate glycine betaine) [K02001]
HBHAL_2207: ABC-type transport system ATP-binding protein (probable substrate glycine betaine) [K02000; EC 7.6.2.9]
opuBBC (HBHAL_3158): ABC-type transport system permease/substrate-binding protein (probable substrate osmoprotectant) [K05845, K05846]
opuBA (HBHAL_3157): ABC-type transport system ATP-binding protein (probable substrate osmoprotectant) [K05847; EC 7.6.2.9]
HBHAL_2186: ABC-type transport system ATP-binding protein [K10112; EC 7.5.2.-]
HBHAL_4115: ABC-type transport system extracellular binding protein (probable substrate maltose/maltodextrin) [K15770]
HBHAL_4114: ABC-type transport system permease protein (probable substrate maltose/maltodextrin) [K15771]
HBHAL_4113: ABC-type transport system permease protein (probables substrate maltose/maltodextrin) [K15772]
HBHAL_1952: ABC-type transport system extracellular binding protein (probable substrate sugar) [K10117]
HBHAL_1953: ABC-type transport system permease protein (probable substrate sugar) [K10118]
HBHAL_1954: ABC-type transport system permease protein (probable substrate sugar) [K10119]
HBHAL_4539: ABC-type transport system extracellular binding protein (probable substrate sugar/lactose/L-arabinose) [K10188]
HBHAL_4538: ABC-type transport system permease protein (probable substrate sugar/lactose/L-arabinose) [K10189]
HBHAL_4537: ABC-type transport system permease protein (probable substrate sugar/lactose/L-arabinose) [K10190]
HBHAL_2475: ABC-type transport system extracellular binding protein [K10236]
HBHAL_2476: ABC-type transport system permease protein [K10237]
HBHAL_2477: ABC-type transport system permease protein [K10238]
HBHAL_4148: ABC-type transport system extracellular binding protein (probable substrate N-acetylglucosamine) [K10200]
HBHAL_4147: ABC-type transport system permease protein (probable substrate N-acetylglucosamine) [K10201]
HBHAL_4146: ABC-type transport system permease protein (probable substrate N-acetylglucosamine) [K10202]
HBHAL_4216: ABC-type transport system extracellular binding protein (probable substrate sugar/cellobiose) [K10240]
HBHAL_4391: ABC-type transport system extracellular binding protein (probable substrate sugar/cellobiose) [K10240]
HBHAL_4215: ABC-type transport system permease protein (probable substrate sugar/cellobiose) [K10241]
HBHAL_4390: ABC-type transport system permease protein (probable substrate sugar/cellobiose) [K10241]
HBHAL_4214: ABC-type transport system permease protein (probable substrate sugar/cellobiose) [K10242]
HBHAL_4389: ABC-type transport system permease protein (probable substrate sugar/cellobiose) [K10242]
yufN (HBHAL_3097): bmp domain protein [K07335]
HBHAL_3099: ABC-type transport system permease protein (probable substrate sugar) [K23535]
HBHAL_3100: ABC-type transport system permease protein (probable substrate sugar) [K23536]
HBHAL_3098: ABC-type transport system ATP-binding protein (probable substrate sugar) [K23537]
HBHAL_5098: ABC-type transport system extracellular binding protein (probable substrate ribose) [K10439]
HBHAL_5099: ABC-type transport system permease protein (probable substrate ribose) [K10440]
HBHAL_5100: ABC-type transport system ATP-binding protein (probable substrate ribose) [K10441; EC 7.5.2.7]
HBHAL_5101: high affinity ribose transport protein RbsD [K06726; EC 5.4.99.62]
HBHAL_3532: ABC-type transport system extracellular binding protein (probable substrate phosphate) [K02040]
HBHAL_3531: ABC-type transport system permease protein (probables substrate phosphate) [K02037]
HBHAL_3530: ABC-type transport system permease protein (probable substrate phosphate) [K02038]
HBHAL_3529: ABC-type transport system ATP-binding protein (probable substrate phosphate) [K02036; EC 7.3.2.1]
HBHAL_1562: ABC-type transport system extracellular binding protein (probable substrate amino acid) [K02424]
HBHAL_1848: ABC-type transport system extracellular binding protein (probable substrate amino acid) [K02424]
HBHAL_1563: ABC-type transport system permease protein (probable substrate amino acid) [K10009]
HBHAL_1849: ABC-type transport system permease protein (probable substrate amino acid) [K10009]
HBHAL_1564: ABC-type transport system ATP-binding protein (probable substrate amino acid) [K10010; EC 7.4.2.1]
HBHAL_1539: ABC-type transport system substrate-binding protein (probable substrate branched-chain amino acid) [K01999]
HBHAL_1535: ABC-type transport system permease protein (probable substrate branched-chain amino acid) [K01997]
HBHAL_1536: ABC-type transport system permease protein (probable substrate branched-chain amino acid) [K01998]
HBHAL_1537: ABC-type transport system ATP-binding protein (probable substrate branched-chain amino acid) [K01995]
HBHAL_1538: ABC-type transport system ATP-binding protein (probable substrate branched-chain amino acid) [K01996]
metQ2 (HBHAL_3386): ABC-type transport system extracellular binding protein (probable substrate methionine) [K02073]
metQ1 (HBHAL_3934): ABC-type transport system extracellular binding protein (probable substrate methionine) [K02073]
metQ3 (HBHAL_4941): ABC-type transport system extracellular binding protein (probable substrate methionine) [K02073]
metP2 (HBHAL_3387): ABC-type transport system permease protein (probable substrate methionine) [K02072]
metP1 (HBHAL_3935): ABC-type transport system permease protein (probable substrate methionine) [K02072]
metP3 (HBHAL_4942): ABC-type transport system permease protein (probable substrate methionine) [K02072]
metN2 (HBHAL_3388): ABC-type transport system ATP-binding protein (probable substrate methionine) [K02071]
metN1 (HBHAL_3936): ABC-type transport system ATP-binding protein (probable substrate methionine) [K02071]
metN3 (HBHAL_4943): ABC-type transport system ATP-binding protein (probable substrate methionine) [K02071]
HBHAL_2303: ABC-type transport system extracellular binding protein (probable substrate peptide/nickel) [K15580]
HBHAL_3368: ABC-type transport system extracellular binding protein (probable substrate peptide/nickel) [K15580]
HBHAL_5138: ABC-type transport system extracellular binding protein (probable substrate peptide/nickel) [K15580]
HBHAL_2304: ABC-type transport system permease protein (probable substrate peptide/nickel) [K15581]
HBHAL_2305: ABC-type transport system permease protein (probable substrate peptide/nickel) [K15582]
HBHAL_2306: ABC-type transport system ATP-binding protein (probable substrate peptide/nickel) [K15583]
HBHAL_2307: ABC-type transport system ATP-binding protein (probable substrate peptide/nickel) [K10823]
HBHAL_2578: ABC-type transport system extracellular binding protein (probable substrate iron complex) [K23227]
HBHAL_3181: ABC-type transport system extracellular binding protein (probable substrate iron complex) [K23227]
HBHAL_2579: ABC-type transport system permease protein (probable substrate iron complex) [K23228]
HBHAL_1853: ABC-type transport system extracellular binding protein (probable substrate zinc) [K09815]
HBHAL_2467: ABC-type transport system extracellular binding protein (probable substrate Mn/Zn) [K09815]
HBHAL_1851: ABC-type transport system permease protein (probable substrate zinc) [K09816]
HBHAL_1850: ABC-type transport system ATP-binding protein (probable substrate zinc) [K09817; EC 7.2.2.20]
bioY1 (HBHAL_4817): BioY family protein [K03523]
bioY2 (HBHAL_4854): BioY family protein [K03523]
HBHAL_1162: ABC-type transport system permease protein (probable substrate cobalt/nickel) [K16785]
HBHAL_5036: ABC-type transport system permease protein (probable substrate cobalt/nickel) [K16785]
HBHAL_1160: ABC-type transport system ATP-binding protein (probable substrate cobalt/nickel) [K16786; EC 7.-.-.-]
HBHAL_1161: ABC-type transport system ATP-binding protein (probable substrate cobalt/nickel) [K16787; EC 7.-.-.-]
HBHAL_5024: ABC-type transport system permease protein [K11632]
HBHAL_5023: ABC-type transport system ATP-binding protein [K11631]
ftsX (HBHAL_4972): cell-division protein [K09811]
HBHAL_4066: ABC-type transport system ATP-binding protein [K09812]
HBHAL_2125: ABC-type transport system ATP-binding/permease protein [K18889]
HBHAL_2797: ABC-type transport system ATP-binding/permease protein [K18889]
HBHAL_2126: ABC-type transport system ATP-binding/permease protein [K18890]
HBHAL_2798: ABC-type transport system ATP-binding/permease protein [K18890]
HBHAL_4573: ABC-type transport system ATP-binding/permease protein [K18104; EC 7.6.2.2]
HBHAL_4905: ABC-type transport system ATP-binding/permease protein [K18887]
HBHAL_4904: ABC-type transport system ATP-binding/permease protein [K18888]
HBHAL_1195: ABC-type transport system ATP-binding/permease protein [K16012]
HBHAL_1194: ABC-type transport system ATP-binding/permease protein [K16013]

Compounds on the reference map, across all species
Orthophosphate; L-Glutamate; D-Glucose; Heme; Manganese; Glycine; Zinc cation; L-Alanine; L-Lysine; L-Aspartate; Glutathione; Sulfate; L-Arginine; L-Glutamine; L-Serine; Copper; L-Ornithine; L-Phenylalanine; Urea; Nitrite; Sucrose; sn-Glycerol 3-phosphate; D-Fructose; Oligopeptide; Dipeptide; Choline; Glycerol; Biotin; D-Ribose; L-Leucine; Putrescine; L-Histidine; myo-Inositol; N-Acetyl-D-glucosamine; L-Proline; L-Amino acid; D-Mannose; Cobalt ion; D-Xylose; L-Valine; Cellobiose; L-Threonine; Maltose; Adenosine; Lactose; Nitrate; Taurine; Riboflavin; L-Arabinose; HCO3-; Nickel; Inosine; Uridine; Spermidine; Thiosulfate; Deoxyguanosine; D-Galacturonate; Lipopolysaccharide; Thiamine; Xylitol; Guanosine; Mannitol; L-Isoleucine; 5-Aminolevulinate; Pectate; Cytidine; Carnitine; L-Cystine; Raffinose; Erythritol; Deoxyuridine; Deoxyadenosine; Betaine; D-Sorbitol; D-Methionine; Phospholipid; Deoxycytidine; Choline sulfate; Cyclomaltodextrin; alpha,alpha-Trehalose; Orthophosphoric monoester; Hydroxyproline; Inositol 1-phosphate; 4-Trimethylammoniobutanoate; 4-Amino-5-hydroxymethyl-2-methylpyrimidine; Sodium cation; Cyanate; D-Allose; Phthalate; Xylobiose; Bacitracin; Chitobiose; Nopaline; D-Rhamnose; Xanthosine; Lipoprotein; Maltotriose; Maltodextrin; Oleandomycin; Isomaltotriose; Digalacturonate; 2-Aminoethylphosphonate; Galactose oligosaccharide; Methyl beta-D-galactoside; (E)-4-(Trimethylammonio)but-2-enoate; Octopine; Ciprofloxacin; Melibiose; Deoxyinosine; Vitamin B12; Fe(III)hydroxamate; Fe(III)dicitrate; Fe-enterobactin; Molybdate; Norfloxacin; Capsular polysaccharide; Lipo-oligosaccharide; Teichoic acid; Hemine; Sparfloxacin; Moxifloxacin; Polymyxin B; Colistin sulfate; Fe2+; Fe3+; Alkanesulfonate; Coelichelin; AI-2; Mannopine; Nickel(2+); N-Formyl-4-amino-5-aminomethyl-2-methylpyrimidine; alpha-1,5-L-Arabinobiose; alpha-1,5-L-Arabinotriose; alpha-1,5-L-Arabinotetraose; Aldotetraouronic acid; Tungstate; D-Galactofuranose; S-Methyl-L-cysteine; Maltotetraose
